Metabolism of xenobiotics by cytochrome P450 in Vibrio cidicii
Subsystem of 414765.3 (emmamglass/ProbioticsAndWomensHealth), a genome-scale metabolic model of Vibrio cidicii. It holds 20 reactions and 13 genes.
The model file names no subsystems; reactions are grouped by the subsystem or pathway that their identifiers have in BiGG, VMH, KEGG or MetaCyc, so a group may be only a fragment of its pathway.
The model names genes by KEGG entries, such as calh:IJ00_09070. These are probably homologs, not this organism's own genes.

1. glutathione-S-transferase (rxn16246_c), EC 2.5.1.18
   2,3-Epoxyaflatoxin B1 + GSH <=> Aflatoxin B1exo-8,9-epoxide-GSH  (cytosol)
   Genes: calh:IJ00_09070 or vvm:VVMO6_04242 or mme:Marme_2978 or vvl:VV93_v1c40010 or vfl:AL536_00685 or vcy:IX92_27905 or hsi:BOX17_13615 or sjp:SJA_C1-19860

2. 1,1-Dichloroethylene-Epoxide:Glutathione S-(Chloroepoxyethyl)Transferase [2-(S-Glutathionyl)Acetyl-Chloride-Forming] (rxn04895_c), EC 2.5.1.18
   2,2-Dichlorooxirane + GSH <=> 2-(S-Glutathionyl)acetyl chloride + H+ + Cl-  (cytosol)
   Genes: calh:IJ00_09070 or vvm:VVMO6_04242 or mme:Marme_2978 or vvl:VV93_v1c40010 or vfl:AL536_00685 or vcy:IX92_27905 or hsi:BOX17_13615 or sjp:SJA_C1-19860

3. Trichloroethene:Glutathione S-(1,2-Dichlorovinyl)Transferase (rxn04903_c), EC 2.5.1.18
   TCE + GSH <=> DCVG + H+ + Cl-  (cytosol)
   Genes: calh:IJ00_09070 or vvm:VVMO6_04242 or mme:Marme_2978 or vvl:VV93_v1c40010 or vfl:AL536_00685 or vcy:IX92_27905 or hsi:BOX17_13615 or sjp:SJA_C1-19860

4. 2-(S-Glutathionyl)Acetyl-Chloride:Glutathione 2-(S-Glutathionyl)Acetyltransferase (rxn07181_c), EC 2.5.1.18
   GSH + 2-(S-Glutathionyl)acetyl chloride <=> 2-(S-Glutathionyl)acetyl glutathione + H+ + Cl-  (cytosol)
   Genes: calh:IJ00_09070 or vvm:VVMO6_04242 or mme:Marme_2978 or vvl:VV93_v1c40010 or vfl:AL536_00685 or vcy:IX92_27905 or hsi:BOX17_13615 or sjp:SJA_C1-19860

5. Chloroacetyl-Chloride:Glutathione S-Chloroacetyltransferase (rxn04896_c), EC 2.5.1.18
   Chloroacetyl chloride + GSH <=> S-(2-Chloroacetyl)glutathione + H+ + Cl-  (cytosol)
   Genes: calh:IJ00_09070 or vvm:VVMO6_04242 or mme:Marme_2978 or vvl:VV93_v1c40010 or vfl:AL536_00685 or vcy:IX92_27905 or hsi:BOX17_13615 or sjp:SJA_C1-19860

6. 1-Nitro-5-Hydroxy-6-Glutathionyl-5,6-Dihydronaphthalene Glutathione-Lyase (Epoxide-Forming) (rxn04832_c), EC 2.5.1.18
   1-Nitronaphthalene-5,6-oxide + GSH <=> 1-Nitro-5-hydroxy-6-glutathionyl-5,6-dihydronaphthalene  (cytosol)
   Genes: calh:IJ00_09070 or vvm:VVMO6_04242 or mme:Marme_2978 or vvl:VV93_v1c40010 or vfl:AL536_00685 or vcy:IX92_27905 or hsi:BOX17_13615 or sjp:SJA_C1-19860

7. 1-Nitro-7-Hydroxy-8-Glutathionyl-7,8-Dihydronaphthalene Glutathione-Lyase (Epoxide-Forming) (rxn04830_c), EC 2.5.1.18
   1-Nitronaphthalene-7,8-oxide + GSH <=> 1-Nitro-7-hydroxy-8-glutathionyl-7,8-dihydronaphthalene  (cytosol)
   Genes: calh:IJ00_09070 or vvm:VVMO6_04242 or mme:Marme_2978 or vvl:VV93_v1c40010 or vfl:AL536_00685 or vcy:IX92_27905 or hsi:BOX17_13615 or sjp:SJA_C1-19860

8. 2,3-Dihydro-2-S-Glutathionyl-3-Hydroxy Bromobenzene Glutathione-Lyase (Epoxide-Forming) (rxn04873_c), EC 2.5.1.18
   Bromobenzene-2,3-oxide + GSH <=> 2,3-Dihydro-2-S-glutathionyl-3-hydroxy bromobenzene  (cytosol)
   Genes: calh:IJ00_09070 or vvm:VVMO6_04242 or mme:Marme_2978 or vvl:VV93_v1c40010 or vfl:AL536_00685 or vcy:IX92_27905 or hsi:BOX17_13615 or sjp:SJA_C1-19860

9. 7,8-dihydro-7-hydroxy-8-S-glutathionyl-benzo[a]pyrene hydrolase (rxn15652_c), EC 2.5.1.18
   Benzo[a]pyrene-cis-7,8-dihydrodiol + GSH <=> 7,8-Dihydro-7-hydroxy-8-S-glutathionyl-benzo[a]pyrene + H2O  (cytosol)
   Genes: calh:IJ00_09070 or vvm:VVMO6_04242 or mme:Marme_2978 or vvl:VV93_v1c40010 or vfl:AL536_00685 or vcy:IX92_27905 or hsi:BOX17_13615 or sjp:SJA_C1-19860

10. (1S)-Hydroxy-(2S)-Glutathionyl-1,2-Dihydronaphthalene Glutathione-Lyase (Epoxide-Forming) (rxn04811_c), EC 2.5.1.18
   (1S,2R)-Naphthalene epoxide + GSH <=> (1S)-Hydroxy-(2S)-glutathionyl-1,2-dihydronaphthalene  (cytosol)
   Genes: calh:IJ00_09070 or vvm:VVMO6_04242 or mme:Marme_2978 or vvl:VV93_v1c40010 or vfl:AL536_00685 or vcy:IX92_27905 or hsi:BOX17_13615 or sjp:SJA_C1-19860

11. S-(2,2-Dichloro-1-Hydroxy)Ethyl-Glutathione 2,2-Dichloroacetaldehyde-Lyase (Glutathione-Forming) (rxn04894_c), EC 2.5.1.18
   2,2-Dichloroacetaldehyde + GSH <=> S-(2,2-Dichloro-1-hydroxy)ethyl glutathione  (cytosol)
   Genes: calh:IJ00_09070 or vvm:VVMO6_04242 or mme:Marme_2978 or vvl:VV93_v1c40010 or vfl:AL536_00685 or vcy:IX92_27905 or hsi:BOX17_13615 or sjp:SJA_C1-19860

12. 4,5-Dihydro-4-Hydroxy-5-S-Glutathionyl-Benzo[A]Pyrene Glutathione-Lyase (Epoxide-Forming) (rxn04886_c), EC 2.5.1.18
   Benzo[a]pyrene-4,5-oxide + GSH <=> 4,5-Dihydro-4-hydroxy-5-S-glutathionyl-benzo[a]pyrene  (cytosol)
   Genes: calh:IJ00_09070 or vvm:VVMO6_04242 or mme:Marme_2978 or vvl:VV93_v1c40010 or vfl:AL536_00685 or vcy:IX92_27905 or hsi:BOX17_13615 or sjp:SJA_C1-19860

13. 2-Bromoacetaldehyde:Glutathione S-(Formylmethyl)Transferase (rxn31883_c), EC 2.5.1.18
   2-Bromoacetaldehyde + GSH <=> HBr + S-(Formylmethyl)glutathione + H+  (cytosol)
   Genes: calh:IJ00_09070 or vvm:VVMO6_04242 or mme:Marme_2978 or vvl:VV93_v1c40010 or vfl:AL536_00685 or vcy:IX92_27905 or hsi:BOX17_13615 or sjp:SJA_C1-19860

14. 1,2-Dibromoethane:Glutathione Ethylenetransferase (rxn32152_c), EC 2.5.1.18
   1,2-Dibromoethane + GSH <=> Glutathione episulfonium ion + H+ + 2 HBr  (cytosol)
   Genes: calh:IJ00_09070 or vvm:VVMO6_04242 or mme:Marme_2978 or vvl:VV93_v1c40010 or vfl:AL536_00685 or vcy:IX92_27905 or hsi:BOX17_13615 or sjp:SJA_C1-19860

15. (1R)-Glutathionyl-(2R)-Hydroxy-1,2-Dihydronaphthalene Glutathione-Lyase (Epoxide-Forming) (rxn04810_c), EC 2.5.1.18
   GSH + (1S,2R)-Naphthalene epoxide <=> (1R)-Glutathionyl-(2R)-hydroxy-1,2-dihydronaphthalene  (cytosol)
   Genes: calh:IJ00_09070 or vvm:VVMO6_04242 or mme:Marme_2978 or vvl:VV93_v1c40010 or vfl:AL536_00685 or vcy:IX92_27905 or hsi:BOX17_13615 or sjp:SJA_C1-19860

16. 3,4-Dihydro-3-Hydroxy-4-S-Glutathionyl Bromobenzene Glutathione-Lyase (Epoxide-Forming) (rxn04872_c), EC 2.5.1.18
   Bromobenzene-3,4-oxide + GSH <=> 3,4-Dihydro-3-hydroxy-4-S-glutathionyl bromobenzene  (cytosol)
   Genes: calh:IJ00_09070 or vvm:VVMO6_04242 or mme:Marme_2978 or vvl:VV93_v1c40010 or vfl:AL536_00685 or vcy:IX92_27905 or hsi:BOX17_13615 or sjp:SJA_C1-19860

17. 1-Nitro-5-Glutathionyl-6-Hydroxy-5,6-Dihydronaphthalene Glutathione-Lyase (Epoxide-Forming) (rxn04833_c), EC 2.5.1.18
   GSH + 1-Nitronaphthalene-5,6-oxide <=> 1-Nitro-5-glutathionyl-6-hydroxy-5,6-dihydronaphthalene  (cytosol)
   Genes: calh:IJ00_09070 or vvm:VVMO6_04242 or mme:Marme_2978 or vvl:VV93_v1c40010 or vfl:AL536_00685 or vcy:IX92_27905 or hsi:BOX17_13615 or sjp:SJA_C1-19860

18. (1R)-Hydroxy-(2R)-Glutathionyl-1,2-Dihydronaphthalene Glutathione-Lyase (Epoxide-Forming) (rxn04809_c), EC 2.5.1.18
   (1R,2S)-Naphthalene epoxide + GSH <=> (1R)-Hydroxy-(2R)-glutathionyl-1,2-dihydronaphthalene  (cytosol)
   Genes: calh:IJ00_09070 or vvm:VVMO6_04242 or mme:Marme_2978 or vvl:VV93_v1c40010 or vfl:AL536_00685 or vcy:IX92_27905 or hsi:BOX17_13615 or sjp:SJA_C1-19860

19. 1-Nitro-7-Glutathionyl-8-Hydroxy-7,8-Dihydronaphthalene Glutathione-Lyase (Epoxide-Forming) (rxn04831_c), EC 2.5.1.18
   GSH + 1-Nitronaphthalene-7,8-oxide <=> 1-Nitro-7-glutathionyl-8-hydroxy-7,8-dihydronaphthalene  (cytosol)
   Genes: calh:IJ00_09070 or vvm:VVMO6_04242 or mme:Marme_2978 or vvl:VV93_v1c40010 or vfl:AL536_00685 or vcy:IX92_27905 or hsi:BOX17_13615 or sjp:SJA_C1-19860

20. Trichloroethanol:NAD+ oxidoreductase (rxn32682_c), EC 1.1.1.1
   Chloral hydrate + NADH + H+ <=> Trichloroethanol + H2O + NAD  (cytosol)
   Genes: vfl:AL536_16730 or rpb:RPB_0946 or barn:D1092_04915 or efd:EFD32_0104 or vas:GT360_17990